# Predicted complex HNRNPA2B1-TTC31
Organism: Homo sapiens
Complex Portal accession: CPX-12472

Components:
- HNRNPA2B1 (Heterogeneous nuclear ribonucleoproteins A2/B1, UniProt P22626)
- TTC31 (Tetratricopeptide repeat protein 31, UniProt Q49AM3)

hu.MAP: huMAP3_08476.1
Evidence: machine learning method evidence used in automatic assertion (ECO:0008004)